Organism: Daucus carota subsp. Sativus
Source: CarrotCyc enzyme list, placed on PMN pathways by enzyme name (computationally predicted pathway/genome database)

Reaction steps:
1. glycerone phosphate + NADH + H+ => sn-glycerol 3-phosphate + NAD+ (EC 1.1.1.8)
   enzyme: glycerol 3-phosphate dehydrogenase, encoded by DCAR_020510, DCAR_018040, DCAR_011275, DCAR_003232, DCAR_021744
   enzyme: Glycerol-3-phosphate dehydrogenase, encoded by DCAR_019087
   follows step 2
2. an electron-transfer quinone + sn-glycerol 3-phosphate [in] => an electron-transfer quinol + glycerone phosphate [in] (EC 1.1.5.3; location: inner membrane (sensu Gram-negative Bacteria))
   no enzyme is linked to this step in the database

Genes (6): DCAR_020510, DCAR_018040, DCAR_011275, DCAR_003232, DCAR_019087, DCAR_021744

Pathway name: glycerol-3-phosphate shuttle

Identifier: PWY-6118
Synonyms: G3P shuttle; glycerol-3-P shuttle
Pathway class: Other
Linked pathways: glycerone phosphate -> glycolysis I (from glucose 6-phosphate)
Evidence in the reference record: computational, experimental
References: PMID 2719977

Summary (from the reference record of this pathway):
The rates of oxidation and reduction of NAD and NADH must be balanced for the continuation of both catabolism and anabolism. NADH, produced in the cytosol during glycolysis, need to be oxidized to NAD+. The net NADH oxidation process in the cell occurs primarily via mitochondrial respiration. However, NADH cannot traverse the inner mitochondrial membrane [PMID 16661409]. Therefore, cytosolic reducing equivalents must be transferred to the mitochondria through metabolite shuttles that operate between the two compartments. One such shuttle is the glycerol-3-phosphate shuttle (G3P shuttle). This shuttle involves the combined actions of a cytoplasmic glycerol-3-phosphate dehydrogenase (NAD+) (EC 1.1.1.8) and a FAD-dependent mitochondrial glycerol-3-phosphate dehydrogenase (EC 1.1.5.3). The cytosolic enzyme consumes NADH during the conversion of dihydroxyacetone phosphate to sn-glycerol-3-phosphate, which can pass through the permeable mitochondrial outer membrane. sn-glycerol-3-phosphate is then reoxidized to dihydroxyacetone phosphate at the outer surface of the inner mitochondrial membrane by the mitochondrial FAD-dependent enzyme, which donates the electrons to the mitochondrial quinone pool. The dihydroxyacetone phosphate is subsequently channeled back to the cytosol. The shuttle operates in yeast, animals and plants [PMID 16415206].
